MapMan bin: Chromatin organisation > nucleosome remodeling > other chromatin remodeling activities > Rad54-like group
Species: Beta vulgaris subsp. vulgaris
Database: MapMan bin assignment (MapMan store resource 534)
Identifier: 12.4.8.1
Parent bin: Chromatin organisation > nucleosome remodeling > other chromatin remodeling activities
Child terms with annotated genes: Chromatin organisation > nucleosome remodeling > other chromatin remodeling activities > Rad54-like group > chromatin remodeling factor (RAD54) (1); Chromatin organisation > nucleosome remodeling > other chromatin remodeling activities > Rad54-like group > chromatin remodeling factor (ATRX) (1)

Chromatin organisation > nucleosome remodeling > other chromatin remodeling activities > Rad54-like group > chromatin remodeling factor (RAD54) (1):
- bv9_218770_tnot

Chromatin organisation > nucleosome remodeling > other chromatin remodeling activities > Rad54-like group > chromatin remodeling factor (ATRX) (1):
- bv4_077440_rhae
